A KEGG organism pathway
Organism: Yersinia mollaretii (Prokaryotes > Bacteria > Enterobacteria > Yersinia)
The steps and any description are KEGG's general ones. This genome's genes are matched to them by orthology.

Genes:
  rpoB (HRD69_03705): DNA-directed RNA polymerase subunit beta [K03043; EC 2.7.7.6]
  rpoC (HRD69_03700): DNA-directed RNA polymerase subunit beta' [K03046; EC 2.7.7.6]
  rpoA (HRD69_06980): DNA-directed RNA polymerase subunit alpha [K03040; EC 2.7.7.6]

The pathway described above: RNA polymerase - Yersinia mollaretii
KEGG pathway ymo03020
Class: Genetic Information Processing > Transcription
